A KEGG organism pathway
Organism: Desulfitobacterium metallireducens (Prokaryotes > Bacteria > Clostridia > Desulfitobacterium)
Genes are placed on KEGG's reference pathway by orthology. The organism may not use every step.

[Genes]
* DESME_12445: glycosyl hydrolase [K01190; EC 3.2.1.23]

The pathway described above: Other glycan degradation - Desulfitobacterium metallireducens
KEGG pathway dmt00511
Class: Metabolism > Glycan biosynthesis and metabolism
